Organism: Companilactobacillus ginsenosidimutans. Proteins placed by automatic annotation (unreviewed entries).

Member: thymidylate synthase (EC 2.1.1.45). Genes: thyA (ABM34_02500, A0A0H4QHN3)
  dUMP + (6R)-5,10-methylene-5,6,7,8-tetrahydrofolate = 7,8-dihydrofolate + dTMP [RHEA:12104]

Pathway: dTTP biosynthesis (pyrimidine metabolism) in Companilactobacillus ginsenosidimutans.
